Peptidoglycan biosynthesis in Mycolicibacterium rhodesiae NBB3

Class: Cell wall biogenesis. Proteins placed by automatic annotation (unreviewed entries).

Member: D-alanine--D-alanine ligase (EC 6.3.2.4). Genes: ddl (MycrhN_5888, G8RPC4)
  2 D-alanine + ATP = D-alanyl-D-alanine + ADP + phosphate + H(+) [RHEA:11224]
Member: UDP-N-acetylmuramate dehydrogenase (EC 1.3.1.98). Genes: murB (MycrhN_1127, G8RV70)
  UDP-N-acetyl-alpha-D-muramate + NADP(+) = UDP-N-acetyl-3-O-(1-carboxyvinyl)-alpha-D-glucosamine + NADPH + H(+) [RHEA:12248]
Member: glutamate racemase (EC 5.1.1.3). Genes: murI (MycrhN_3868, G8RXF5)
  L-glutamate = D-glutamate [RHEA:12813]
Member: UDP-N-acetylmuramoyl-L-alanine--D-glutamate ligase (EC 6.3.2.9). Genes: murD (MycrhN_4550, G8RP00)
  UDP-N-acetyl-alpha-D-muramoyl-L-alanine + D-glutamate + ATP = UDP-N-acetyl-alpha-D-muramoyl-L-alanyl-D-glutamate + ADP + phosphate + H(+) [RHEA:16429]
Member: UDP-N-acetylglucosamine 1-carboxyvinyltransferase (EC 2.5.1.7). Genes: murA (MycrhN_3838, G8RWP5)
  phosphoenolpyruvate + UDP-N-acetyl-alpha-D-glucosamine = UDP-N-acetyl-3-O-(1-carboxyvinyl)-alpha-D-glucosamine + phosphate [RHEA:18681]
Member: UDP-N-acetylmuramate--L-alanine ligase (EC 6.3.2.8). Genes: murC (MycrhN_4553, G8RP03)
  UDP-N-acetyl-alpha-D-muramate + L-alanine + ATP = UDP-N-acetyl-alpha-D-muramoyl-L-alanine + ADP + phosphate + H(+) [RHEA:23372]
Member: UDP-N-acetylmuramoyl-L-alanyl-D-glutamate--2,6-diaminopimelate ligase (EC 6.3.2.13). Genes: murE (MycrhN_4547, G8RNZ7)
  UDP-N-acetyl-alpha-D-muramoyl-L-alanyl-D-glutamate + meso-2,6-diaminopimelate + ATP = UDP-N-acetyl-alpha-D-muramoyl-L-alanyl-gamma-D-glutamyl-meso-2,6-diaminopimelate + ADP + phosphate + H(+) [RHEA:23676]
Member: peptidoglycan glycosyltransferase (EC 2.4.99.28). Genes: MycrhN_4551 (G8RP01)
  [GlcNAc-(1->4)-Mur2Ac(oyl-L-Ala-gamma-D-Glu-L-Lys-D-Ala-D-Ala)](n)-di-trans,octa-cis-undecaprenyl diphosphate + beta-D-GlcNAc-(1->4)-Mur2Ac(oyl-L-Ala-gamma-D-Glu-L-Lys-D-Ala-D-Ala)-di-trans,octa-cis-undecaprenyl diphosphate = [GlcNAc-(1->4)-Mur2Ac(oyl-L-Ala-gamma-D-Glu-L-Lys-D-Ala-D-Ala)](n+1)-di-trans,octa-cis-undecaprenyl diphosphate + di-trans,octa-cis-undecaprenyl diphosphate + H(+) [RHEA:23708]
Member: UDP-N-acetylmuramoyl-tripeptide--D-alanyl-D-alanine ligase (EC 6.3.2.10). Genes: murF (MycrhN_4548, G8RNZ8)
  D-alanyl-D-alanine + UDP-N-acetyl-alpha-D-muramoyl-L-alanyl-gamma-D-glutamyl-meso-2,6-diaminopimelate + ATP = UDP-N-acetyl-alpha-D-muramoyl-L-alanyl-gamma-D-glutamyl-meso-2,6-diaminopimeloyl-D-alanyl-D-alanine + ADP + phosphate + H(+) [RHEA:28374]
Member: phospho-N-acetylmuramoyl-pentapeptide-transferase (EC 2.7.8.13). Genes: mraY (MycrhN_4549, G8RNZ9)
  UDP-N-acetyl-alpha-D-muramoyl-L-alanyl-gamma-D-glutamyl-meso-2,6-diaminopimeloyl-D-alanyl-D-alanine + di-trans,octa-cis-undecaprenyl phosphate = di-trans,octa-cis-undecaprenyl diphospho-N-acetyl-alpha-D-muramoyl-L-alanyl-D-glutamyl-meso-2,6-diaminopimeloyl-D-alanyl-D-alanine + UMP [RHEA:28386]
Member: undecaprenyldiphospho-muramoylpentapeptide beta-N-acetylglucosaminyltransferase (EC 2.4.1.227). Genes: murG (MycrhN_4552, G8RP02)
  di-trans,octa-cis-undecaprenyl diphospho-N-acetyl-alpha-D-muramoyl-L-alanyl-D-glutamyl-meso-2,6-diaminopimeloyl-D-alanyl-D-alanine + UDP-N-acetyl-alpha-D-glucosamine = di-trans,octa-cis-undecaprenyl diphospho-[N-acetyl-alpha-D-glucosaminyl-(1->4)]-N-acetyl-alpha-D-muramoyl-L-alanyl-D-glutamyl-meso-2,6-diaminopimeloyl-D-alanyl-D-alanine + UDP + H(+) [RHEA:31227]
Member: lipid II isoglutaminyl synthase (glutamine-hydrolyzing) (EC 6.3.5.13); glutaminase (EC 3.5.1.2). Genes: gatD (MycrhN_2074, G8RQS1)
  beta-D-GlcNAc-(1->4)-Mur2Ac(oyl-L-Ala-gamma-D-Glu-L-Lys-D-Ala-D-Ala)-di-trans,octa-cis-undecaprenyl diphosphate + L-glutamine + ATP + H2O = beta-D-GlcNAc-(1->4)-Mur2Ac(oyl-L-Ala-D-isoglutaminyl-L-Lys-D-Ala-D-Ala)-di-trans,octa-cis-undecaprenyl diphosphate + L-glutamate + ADP + phosphate + H(+) [RHEA:57928]
  L-glutamine + H2O = L-glutamate + NH4(+) [RHEA:15889]
Member: lipid II isoglutaminyl synthase (glutamine-hydrolyzing) (EC 6.3.5.13). Genes: murT (MycrhN_2075, G8RQS2)
  beta-D-GlcNAc-(1->4)-Mur2Ac(oyl-L-Ala-gamma-D-Glu-L-Lys-D-Ala-D-Ala)-di-trans,octa-cis-undecaprenyl diphosphate + L-glutamine + ATP + H2O = beta-D-GlcNAc-(1->4)-Mur2Ac(oyl-L-Ala-D-isoglutaminyl-L-Lys-D-Ala-D-Ala)-di-trans,octa-cis-undecaprenyl diphosphate + L-glutamate + ADP + phosphate + H(+) [RHEA:57928]
  beta-D-GlcNAc-(1->4)-Mur2Ac(oyl-L-Ala-gamma-D-Glu-L-Lys-D-Ala-D-Ala)-di-trans,octa-cis-undecaprenyl diphosphate + ATP = beta-D-GlcNAc-(1->4)-Mur2Ac(oyl-L-Ala-gamma-D-O-P-Glu-L-Lys-D-Ala-D-Ala)-di-trans,octa-cis-undecaprenyl diphosphate + ADP [RHEA:59488]
  beta-D-GlcNAc-(1->4)-Mur2Ac(oyl-L-Ala-gamma-D-O-P-Glu-L-Lys-D-Ala-D-Ala)-di-trans,octa-cis-undecaprenyl diphosphate + NH4(+) = beta-D-GlcNAc-(1->4)-Mur2Ac(oyl-L-Ala-D-isoglutaminyl-L-Lys-D-Ala-D-Ala)-di-trans,octa-cis-undecaprenyl diphosphate + phosphate + H(+) [RHEA:57932]
Other members. Genes: MycrhN_2751 (G8RH27), MycrhN_2756 (G8RH30), MycrhN_2759 (G8RH33), MycrhN_2777 (G8RH50), MycrhN_4076 (G8RHA3), MycrhN_1551 (G8RI17), MycrhN_5500 (G8RJN2), MycrhN_4940 (G8RUL7), MycrhN_1126 (G8RV69)
